Coenzyme A biosynthesis in Deminuibacter soli

Class: Cofactor biosynthesis. Proteins placed by automatic annotation (unreviewed entries).

Sub-pathway: CoA from (R)-pantothenate
Step 1 of 5: pantothenate kinase (EC 2.7.1.33). Genes: coaX (DXN05_05730, A0A3E1NR88)
  (R)-pantothenate + ATP = (R)-4'-phosphopantothenate + ADP + H(+) [RHEA:16373]
Step 3 of 5: phosphopantothenoylcysteine decarboxylase (EC 4.1.1.36); phosphopantothenate--cysteine ligase (CTP) (EC 6.3.2.5). Genes: coaBC (DXN05_22260, A0A3E1NE44)
  N-[(R)-4-phosphopantothenoyl]-L-cysteine + H(+) = (R)-4'-phosphopantetheine + CO2 [RHEA:16793]
  (R)-4'-phosphopantothenate + L-cysteine + CTP = N-[(R)-4-phosphopantothenoyl]-L-cysteine + CMP + diphosphate + H(+) [RHEA:19397]
Step 4 of 5: pantetheine-phosphate adenylyltransferase (EC 2.7.7.3). Genes: coaD (DXN05_11440, A0A3E1NJX7)
  (R)-4'-phosphopantetheine + ATP + H(+) = 3'-dephospho-CoA + diphosphate [RHEA:19801]
Step 5 of 5: dephospho-CoA kinase (EC 2.7.1.24). Genes: coaE (DXN05_11505, A0A3E1NJN1)
  3'-dephospho-CoA + ATP = ADP + CoA + H(+) [RHEA:18245]
